A KEGG organism pathway
Organism: Burkholderia mallei NCTC 10247 (Prokaryotes > Bacteria > Betaproteobacteria > Burkholderia)
Projected from a reference pathway through KEGG orthologs, so not all of it need apply to this organism.

Reaction sequence 1 (genes listed for only part of it)
1. D-Erythrose 4-phosphate <=> 4-Phospho-D-erythronate. Reaction R01825. No gene is listed for this step.
2. 4-Phospho-D-erythronate <=> 2-Oxo-3-hydroxy-4-phosphobutanoate. Reaction R04210. No gene is listed for this step.
3. 2-Oxo-3-hydroxy-4-phosphobutanoate <=> O-Phospho-4-hydroxy-L-threonine. O-Phospho-4-hydroxy-L-threonine + 2-Oxoglutarate <=> 2-Oxo-3-hydroxy-4-phosphobutanoate + L-Glutamate (R05085, EC 2.6.1.52). Catalysed by phosphoserine aminotransferase: serC (BM44_1736), serC (BM44_2794).
4. O-Phospho-4-hydroxy-L-threonine => 2-Amino-3-oxo-4-phosphonooxybutyrate. O-Phospho-4-hydroxy-L-threonine + NAD+ <=> 2-Amino-3-oxo-4-phosphonooxybutyrate + NADH + H+ (R05681, EC 1.1.1.262). Catalysed by 4-hydroxythreonine-4-phosphate dehydrogenase: pdxA (BM44_869).
5. 2-Amino-3-oxo-4-phosphonooxybutyrate => 3-Amino-2-oxopropyl phosphate. 2-Amino-3-oxo-4-phosphonooxybutyrate <=> 3-Amino-2-oxopropyl phosphate + CO2 (R07406, EC 1.1.1.262). Catalysed by 4-hydroxythreonine-4-phosphate dehydrogenase: pdxA.
6. 3-Amino-2-oxopropyl phosphate => Pyridoxine phosphate. 3-Amino-2-oxopropyl phosphate + 1-Deoxy-D-xylulose 5-phosphate <=> Pyridoxine phosphate + Orthophosphate + 2 H2O (R05838, EC 2.6.99.2). Catalysed by pyridoxine 5-phosphate synthase: pdxJ (BM44_1413).
7. Pyridoxine phosphate => Pyridoxal phosphate. Pyridoxine phosphate + Oxygen <=> Hydrogen peroxide + Pyridoxal phosphate (R00278, EC 1.4.3.5). Catalysed by pyridoxamine 5'-phosphate oxidase: pdxH (BM44_2870).

Further reactions
O-Phospho-4-hydroxy-L-threonine => 4-Hydroxy-L-threonine. O-Phospho-4-hydroxy-L-threonine + H2O <=> 4-Hydroxy-L-threonine + Orthophosphate (R05086, EC 4.2.3.1). Catalysed by threonine synthase: thrC (BM44_1956).
Pyridoxal => Pyridoxal phosphate. ATP + Pyridoxal <=> ADP + Pyridoxal phosphate (R00174, EC 2.7.1.35). Catalysed by pyridoxine kinase: BM44_1447.
Pyridoxine <=> Pyridoxal. Pyridoxine + Oxygen <=> Pyridoxal + Hydrogen peroxide (R01711, EC 1.4.3.5). Catalysed by pyridoxamine 5'-phosphate oxidase: pdxH.
Pyridoxine => Pyridoxine phosphate. ATP + Pyridoxine <=> ADP + Pyridoxine phosphate (R01909, EC 2.7.1.35). Catalysed by pyridoxine kinase: BM44_1447.
Pyridoxamine phosphate => Pyridoxal phosphate. Pyridoxamine phosphate + H2O + Oxygen <=> Pyridoxal phosphate + Ammonia + Hydrogen peroxide (R00277, EC 1.4.3.5). Catalysed by pyridoxamine 5'-phosphate oxidase: pdxH.
Pyridoxamine <=> Pyridoxal. Pyridoxamine + H2O + Oxygen <=> Pyridoxal + Ammonia + Hydrogen peroxide (R01710, EC 1.4.3.5). Catalysed by pyridoxamine 5'-phosphate oxidase: pdxH.
Pyridoxamine => Pyridoxamine phosphate. ATP + Pyridoxamine <=> ADP + Pyridoxamine phosphate (R02493, EC 2.7.1.35). Catalysed by pyridoxine kinase: BM44_1447.

The pathway described above: Vitamin B6 metabolism - Burkholderia mallei NCTC 10247
KEGG pathway bmaz00750
Class: Metabolism > Metabolism of cofactors and vitamins
